Organism: Homo sapiens
Evidence: text mining, prediction, high-throughput screens or automatic expansion of pathway diagrams; not curated as such by hand

Text-mined or predicted regulation:
- Transcription factors without a cited paper, each regulates transcription of [this gene product]: CEBPA, CTCF, ETS1, FOS, FOXA1, HNF4A, PRDM14, TAL1, TFAP2C [PAZAR, DoRothEA confidence D]; POU4F2 [ReMap, DoRothEA confidence D]; RUNX1 [JASPAR, PAZAR, DoRothEA confidence C]; TP53 [HOCOMOCO, PAZAR, DoRothEA confidence C]

Intercellular roles and location: cell surface, intracellular, plasma membrane, transmembrane

Target: TMEM182
Identifier: Q6ZP80
Protein name: Transmembrane protein 182